Organism: Bythopirellula goksoeyrii. Proteins placed by automatic annotation (unreviewed entries).

Sub-pathway: L-ectoine from L-aspartate 4-semialdehyde
Step 1 of 3: diaminobutyrate--2-oxoglutarate transaminase (EC 2.6.1.76). Genes: ectB (Pr1d_47690, A0A5B9QEP3)
  L-2,4-diaminobutanoate + 2-oxoglutarate = L-aspartate 4-semialdehyde + L-glutamate [RHEA:11160]
Step 2 of 3: diaminobutyrate acetyltransferase (EC 2.3.1.178). Genes: ectA (Pr1d_47680, A0A5B9QU21)
  L-2,4-diaminobutanoate + acetyl-CoA = (2S)-4-acetamido-2-aminobutanoate + CoA + H(+) [RHEA:16901]
Step 3 of 3: ectoine synthase (EC 4.2.1.108). Genes: ectC (Pr1d_47700, A0A5B9QIR0)
  (2S)-4-acetamido-2-aminobutanoate = L-ectoine + H2O [RHEA:17281]

Pathway: ectoine biosynthesis (amine and polyamine biosynthesis) in Bythopirellula goksoeyrii.
